Enzyme classification (part 3 of 3)
Zoysia japonica ssp. nagirizaki, MapMan bin assignment (PLAZA 5.0)

Identifier: 50
Child terms with annotated genes: Enzyme classification > EC_1 oxidoreductases (527); Enzyme classification > EC_2 transferases (921); Enzyme classification > EC_3 hydrolases (255); Enzyme classification > EC_4 lyases (61); Enzyme classification > EC_5 isomerases (23); Enzyme classification > EC_6 ligases (16)

Enzyme classification > EC_2 transferases, continued:
Zjn_sc00091.1.g01210.1.sm.mkhc, Zjn_sc00092.1.g00280.1.am.mk, Zjn_sc00092.1.g01520.1.am.mk, Zjn_sc00092.1.g02260.1.sm.mk, Zjn_sc00093.1.g00130.1.sm.mk, Zjn_sc00093.1.g00140.1.am.mk, Zjn_sc00093.1.g00150.1.sm.mk, Zjn_sc00093.1.g00180.1.sm.mk, Zjn_sc00093.1.g00190.1.sm.mk, Zjn_sc00093.1.g01190.1.am.mk, Zjn_sc00093.1.g01270.1.sm.mk, Zjn_sc00093.1.g01320.1.sm.mkhc, Zjn_sc00094.1.g00500.1.am.mk, Zjn_sc00094.1.g01200.1.sm.mk, Zjn_sc00096.1.g01030.1.sm.mkhc, Zjn_sc00096.1.g01710.1.am.mk, Zjn_sc00097.1.g00850.1.am.mkhc, Zjn_sc00097.1.g01310.1.sm.mkhc, Zjn_sc00097.1.g01760.1.am.mk, Zjn_sc00100.1.g00150.1.cf.mkhc, Zjn_sc00100.1.g00360.1.am.mk, Zjn_sc00101.1.g00930.1.sm.mk, Zjn_sc00102.1.g00620.1.am.mk, Zjn_sc00102.1.g01340.1.am.mk, Zjn_sc00103.1.g00770.1.am.mk,
Zjn_sc00104.1.g00230.1.sm.mkhc, Zjn_sc00105.1.g00190.1.sm.mkhc, Zjn_sc00105.1.g01400.1.am.mkhc, Zjn_sc00106.1.g00820.1.sm.mkhc, Zjn_sc00106.1.g00830.1.sm.mkhc, Zjn_sc00106.1.g01540.1.sm.mk, Zjn_sc00106.1.g01920.1.sm.mkhc, Zjn_sc00107.1.g00170.1.am.mk, Zjn_sc00107.1.g00200.1.am.mk, Zjn_sc00107.1.g00210.1.am.mk, Zjn_sc00107.1.g00500.1.am.mk, Zjn_sc00108.1.g00630.1.am.mk, Zjn_sc00108.1.g00660.1.sm.mkhc, Zjn_sc00110.1.g00020.1.sm.mk, Zjn_sc00110.1.g00060.1.am.mk, Zjn_sc00110.1.g00090.1.am.mkhc, Zjn_sc00110.1.g00130.1.sm.mkhc, Zjn_sc00110.1.g00160.1.sm.mk, Zjn_sc00110.1.g00170.1.am.mkhc, Zjn_sc00110.1.g00520.1.am.mk, Zjn_sc00110.1.g00570.1.sm.mkhc, Zjn_sc00110.1.g00590.1.am.mk, Zjn_sc00111.1.g00720.1.sm.mkhc, Zjn_sc00112.1.g00570.1.sm.mkhc, Zjn_sc00112.1.g00620.1.am.mk,
Zjn_sc00114.1.g00290.1.sm.mk, Zjn_sc00115.1.g00610.1.am.mk, Zjn_sc00115.1.g00890.1.sm.mkhc, Zjn_sc00116.1.g00140.1.am.mk, Zjn_sc00116.1.g00540.1.sm.mk, Zjn_sc00116.1.g00620.1.sm.mk, Zjn_sc00118.1.g00290.1.sm.mkhc, Zjn_sc00118.1.g00600.1.am.mk, Zjn_sc00119.1.g00140.1.sm.mkhc, Zjn_sc00120.1.g00360.1.sm.mk, Zjn_sc00120.1.g00470.1.sm.mk, Zjn_sc00120.1.g00810.1.sm.mkhc, Zjn_sc00120.1.g00860.1.sm.mkhc, Zjn_sc00121.1.g00590.1.am.mk, Zjn_sc00122.1.g00510.1.sm.mkhc, Zjn_sc00127.1.g00700.1.sm.mkhc, Zjn_sc00127.1.g00740.1.es.mkhc, Zjn_sc00128.1.g00790.1.sm.mkhc, Zjn_sc00129.1.g00120.1.sm.mk, Zjn_sc00129.1.g00290.1.sm.mk, Zjn_sc00129.1.g00300.1.sm.mkhc, Zjn_sc00129.1.g00460.1.sm.mkhc, Zjn_sc00130.1.g00480.1.sm.mkhc, Zjn_sc00131.1.g00870.1.sm.mk, Zjn_sc00133.1.g00050.1.am.mk,
Zjn_sc00133.1.g00270.1.sm.mkhc, Zjn_sc00133.1.g00720.1.sm.mk, Zjn_sc00133.1.g00870.1.sm.mk, Zjn_sc00135.1.g00380.1.sm.mk, Zjn_sc00135.1.g00790.1.sm.mk, Zjn_sc00135.1.g00810.1.am.mk, Zjn_sc00135.1.g00840.1.am.mk, Zjn_sc00138.1.g00900.1.am.mk, Zjn_sc00138.1.g00920.1.sm.mkhc, Zjn_sc00138.1.g00940.1.am.mk, Zjn_sc00139.1.g00050.1.am.mk, Zjn_sc00140.1.g00170.1.am.mk, Zjn_sc00140.1.g00270.1.sm.mkhc, Zjn_sc00142.1.g00040.1.am.mk, Zjn_sc00142.1.g00490.1.sm.mkhc, Zjn_sc00144.1.g00400.1.sm.mk, Zjn_sc00144.1.g00540.1.sm.mkhc, Zjn_sc00147.1.g00150.1.sm.mkhc, Zjn_sc00147.1.g00780.1.am.mkhc, Zjn_sc00148.1.g00300.1.sm.mk, Zjn_sc00149.1.g00390.1.sm.mk, Zjn_sc00150.1.g00230.1.sm.mkhc, Zjn_sc00151.1.g00130.1.sm.mkhc, Zjn_sc00151.1.g00200.1.am.mk, Zjn_sc00151.1.g00440.1.am.mk,
Zjn_sc00152.1.g00650.1.am.mk, Zjn_sc00152.1.g00870.1.sm.mkhc, Zjn_sc00154.1.g00210.1.sm.mk, Zjn_sc00155.1.g00460.1.am.mkhc, Zjn_sc00162.1.g00160.1.sm.mk, Zjn_sc00165.1.g00010.1.am.mk, Zjn_sc00165.1.g00020.1.am.mk, Zjn_sc00165.1.g00040.1.am.mk, Zjn_sc00166.1.g00030.1.sm.mkhc, Zjn_sc00167.1.g00460.1.sm.mkhc, Zjn_sc00168.1.g00020.1.sm.mk, Zjn_sc00171.1.g00010.1.am.mk, Zjn_sc00171.1.g00030.1.sm.mkhc, Zjn_sc00171.1.g00070.1.am.mkhc, Zjn_sc00171.1.g00090.1.sm.mk, Zjn_sc00172.1.g00060.1.am.mk, Zjn_sc00172.1.g00090.1.sm.mk, Zjn_sc00172.1.g00250.1.am.mk, Zjn_sc00173.1.g00070.1.sm.mkhc, Zjn_sc00174.1.g00070.1.sm.mkhc, Zjn_sc00177.1.g00270.1.sm.mkhc, Zjn_sc00177.1.g00300.1.am.mk, Zjn_sc00177.1.g00340.1.am.mk, Zjn_sc00181.1.g00010.1.sm.mkhc, Zjn_sc00181.1.g00070.1.am.mkhc,
Zjn_sc00181.1.g00110.1.sm.mkhc, Zjn_sc00181.1.g00140.1.sm.mkhc, Zjn_sc00181.1.g00270.1.am.mk, Zjn_sc00182.1.g00040.1.sm.mk, Zjn_sc00184.1.g00290.1.am.mk, Zjn_sc00193.1.g00040.1.am.mk, Zjn_sc00193.1.g00060.1.sm.mk, Zjn_sc00193.1.g00070.1.am.mk, Zjn_sc00193.1.g00120.1.sm.mk, Zjn_sc00194.1.g00430.1.am.mk, Zjn_sc00198.1.g00050.1.sm.mk, Zjn_sc00198.1.g00060.1.sm.mk, Zjn_sc00203.1.g00010.1.am.mk, Zjn_sc00204.1.g00160.1.am.mk, Zjn_sc00205.1.g00270.1.am.mk, Zjn_sc00211.1.g00220.1.sm.mk, Zjn_sc00212.1.g00080.1.sm.mk, Zjn_sc00218.1.g00110.1.am.mkhc, Zjn_sc00219.1.g00160.1.am.mkhc, Zjn_sc00232.1.g00010.1.am.mk, Zjn_sc00237.1.g00010.1.am.mk, Zjn_sc00243.1.g00100.1.sm.mk, Zjn_sc00277.1.g00030.1.am.mk, Zjn_sc00293.1.g00010.1.sm.mkhc, Zjn_sc00323.1.g00010.1.am.mk,
Zjn_sc00339.1.g00010.1.sm.mk, Zjn_sc00390.1.g00010.1.sm.mk, Zjn_sc00506.1.g00010.1.sm.mk, Zjn_sc00585.1.g00010.1.am.mkhc, Zjn_sc00695.1.g00010.1.am.mk, Zjn_sc00733.1.g00010.1.am.mk, Zjn_sc00913.1.g00010.1.am.mk, Zjn_sc01083.1.g00010.1.am.mk, Zjn_sc01105.1.g00010.1.am.mkhc, Zjn_sc01220.1.g00010.1.am.mk, Zjn_sc01257.1.g00010.1.am.mk, Zjn_sc01461.1.g00010.1.am.mk, Zjn_sc01477.1.g00010.1.sm.mk, Zjn_sc01477.1.g00020.1.sm.mkhc, Zjn_sc01502.1.g00010.1.es.mkhc, Zjn_sc01531.1.g00010.1.am.mk, Zjn_sc01596.1.g00010.1.am.mkhc, Zjn_sc01622.1.g00010.1.sm.mk, Zjn_sc01634.1.g00010.1.am.mk, Zjn_sc01838.1.g00010.1.am.mkhc, Zjn_sc02339.1.g00010.1.es.mkhc, Zjn_sc02435.1.g00010.1.es.mkhc, Zjn_sc02650.1.g00010.1.am.mk, Zjn_sc03214.1.g00010.1.sm.mk, Zjn_sc03444.1.g00010.1.sm.mk,
Zjn_sc04141.1.g00010.1.am.mk, Zjn_sc04173.1.g00010.1.sm.mk, Zjn_sc04543.1.g00010.1.es.mkhc, Zjn_sc04644.1.g00010.1.am.mk, Zjn_sc04733.1.g00010.1.am.mkhc, Zjn_sc05677.1.g00010.1.am.mk, Zjn_sc05795.1.g00010.1.am.mk, Zjn_sc05886.1.g00010.1.am.mk, Zjn_sc06040.1.g00010.1.am.mk, Zjn_sc06297.1.g00010.1.sm.mk, Zjn_sc07801.1.g00010.1.cf.mkhc, Zjn_sc08857.1.g00010.1.sm.mk, Zjn_sc08951.1.g00010.1.am.mk, Zjn_sc09255.1.g00010.1.am.mk, Zjn_sc09354.1.g00010.1.am.mk, Zjn_sc09792.1.g00010.1.sm.mk, Zjn_sc10537.1.g00010.1.am.mk, Zjn_sc10693.1.g00010.1.am.mk, Zjn_sc10796.1.g00010.1.am.mk, Zjn_sc11225.1.g00010.1.am.mk, Zjn_sc13075.1.g00020.1.am.mk

Enzyme classification > EC_3 hydrolases (255):
Zjn_sc00001.1.g01990.1.sm.mkhc Zjn_sc00001.1.g07450.1.am.mk Zjn_sc00001.1.g07720.1.am.mk Zjn_sc00001.1.g11660.1.am.mk Zjn_sc00001.1.g12090.1.sm.mkhc Zjn_sc00002.1.g00280.1.sm.mkhc Zjn_sc00002.1.g01410.1.am.mkhc Zjn_sc00002.1.g02780.1.sm.mkhc Zjn_sc00002.1.g03210.1.am.mkhc Zjn_sc00002.1.g06870.1.sm.mk Zjn_sc00002.1.g06880.1.sm.mkhc Zjn_sc00002.1.g10110.1.am.mk Zjn_sc00002.1.g10150.1.am.mkhc Zjn_sc00002.1.g10450.1.sm.mkhc Zjn_sc00002.1.g10580.1.am.mkhc Zjn_sc00002.1.g13350.1.sm.mkhc Zjn_sc00002.1.g14700.1.sm.mk Zjn_sc00002.1.g16230.1.am.mk Zjn_sc00002.1.g16690.1.sm.mk Zjn_sc00003.1.g03630.1.am.mkhc Zjn_sc00003.1.g08060.1.sm.mkhc Zjn_sc00003.1.g08410.1.sm.mkhc Zjn_sc00003.1.g11280.1.sm.mkhc Zjn_sc00003.1.g11390.1.am.mk Zjn_sc00003.1.g11660.1.sm.mk
Zjn_sc00003.1.g12830.1.sm.mk Zjn_sc00003.1.g15390.1.sm.mkhc Zjn_sc00004.1.g00510.1.sm.mkhc Zjn_sc00004.1.g02830.1.sm.mkhc Zjn_sc00004.1.g04320.1.sm.mkhc Zjn_sc00004.1.g04380.1.sm.mkhc Zjn_sc00004.1.g04390.1.sm.mkhc Zjn_sc00004.1.g05590.1.sm.mk Zjn_sc00004.1.g05600.1.sm.mk Zjn_sc00004.1.g07210.1.am.mk Zjn_sc00004.1.g09510.1.sm.mkhc Zjn_sc00004.1.g10180.1.sm.mkhc Zjn_sc00004.1.g11150.1.am.mk Zjn_sc00004.1.g11340.1.sm.mk Zjn_sc00004.1.g12070.1.sm.mkhc Zjn_sc00004.1.g12080.1.sm.mkhc Zjn_sc00005.1.g00910.1.sm.mkhc Zjn_sc00005.1.g02610.1.am.mk Zjn_sc00005.1.g04840.1.am.mk Zjn_sc00005.1.g07050.1.sm.mkhc Zjn_sc00006.1.g03850.1.am.mk Zjn_sc00007.1.g03570.1.sm.mkhc Zjn_sc00007.1.g04930.1.sm.mkhc Zjn_sc00007.1.g11430.1.am.mkhc Zjn_sc00007.1.g11460.1.sm.mkhc
Zjn_sc00008.1.g02260.1.am.mkhc Zjn_sc00008.1.g02690.1.am.mk Zjn_sc00008.1.g03220.1.am.mk Zjn_sc00008.1.g05420.1.sm.mk Zjn_sc00008.1.g05710.1.sm.mkhc Zjn_sc00008.1.g06400.1.sm.mk Zjn_sc00008.1.g06680.1.sm.mkhc Zjn_sc00008.1.g07870.1.am.mk Zjn_sc00008.1.g08210.1.sm.mkhc Zjn_sc00008.1.g08220.1.sm.mkhc Zjn_sc00008.1.g08850.1.sm.mk Zjn_sc00008.1.g09370.1.sm.mk Zjn_sc00008.1.g09460.1.sm.mkhc Zjn_sc00009.1.g00470.1.sm.mk Zjn_sc00009.1.g03770.1.sm.mkhc Zjn_sc00009.1.g04870.1.sm.mk Zjn_sc00009.1.g05680.1.cf.mkhc Zjn_sc00010.1.g02240.1.am.mk Zjn_sc00011.1.g00220.1.am.mkhc Zjn_sc00011.1.g01690.1.sm.mkhc Zjn_sc00011.1.g02800.1.sm.mk Zjn_sc00011.1.g08360.1.am.mk Zjn_sc00012.1.g00510.1.am.mk Zjn_sc00012.1.g00850.1.sm.mk Zjn_sc00012.1.g02440.1.sm.mkhc
Zjn_sc00012.1.g02800.1.sm.mkhc Zjn_sc00012.1.g05270.1.sm.mkhc Zjn_sc00012.1.g06630.1.cf.mkhc Zjn_sc00012.1.g10150.1.sm.mkhc Zjn_sc00013.1.g01390.1.sm.mkhc Zjn_sc00013.1.g04320.1.sm.mkhc Zjn_sc00013.1.g04330.1.sm.mkhc Zjn_sc00013.1.g04340.1.am.mkhc Zjn_sc00013.1.g04370.1.sm.mkhc Zjn_sc00013.1.g04565.1.br Zjn_sc00013.1.g06760.1.sm.mkhc Zjn_sc00013.1.g07810.1.sm.mk Zjn_sc00013.1.g07840.1.am.mk Zjn_sc00013.1.g08450.1.sm.mkhc Zjn_sc00013.1.g09190.1.sm.mk Zjn_sc00014.1.g01330.1.am.mkhc Zjn_sc00014.1.g03020.1.sm.mk Zjn_sc00014.1.g03320.1.am.mk Zjn_sc00014.1.g04210.1.sm.mkhc Zjn_sc00014.1.g04230.1.sm.mkhc Zjn_sc00014.1.g06940.1.am.mkhc Zjn_sc00014.1.g07720.1.sm.mkhc Zjn_sc00014.1.g10670.1.am.mk Zjn_sc00015.1.g01840.1.am.mkhc Zjn_sc00015.1.g04140.1.sm.mkhc
Zjn_sc00015.1.g05690.1.sm.mkhc Zjn_sc00015.1.g07260.1.sm.mk Zjn_sc00016.1.g00950.1.am.mk Zjn_sc00016.1.g06280.1.sm.mk Zjn_sc00017.1.g02380.1.am.mk Zjn_sc00017.1.g02640.1.sm.mkhc Zjn_sc00017.1.g03980.1.sm.mkhc Zjn_sc00018.1.g00750.1.sm.mkhc Zjn_sc00018.1.g01820.1.am.mk Zjn_sc00018.1.g04630.1.sm.mkhc Zjn_sc00019.1.g03850.1.am.mk Zjn_sc00020.1.g01760.1.am.mkhc Zjn_sc00020.1.g03390.1.am.mk Zjn_sc00020.1.g06030.1.sm.mkhc Zjn_sc00021.1.g00190.1.am.mk Zjn_sc00022.1.g01020.1.sm.mk Zjn_sc00022.1.g01050.1.am.mkhc Zjn_sc00022.1.g01420.1.am.mkhc Zjn_sc00022.1.g01730.1.sm.mkhc Zjn_sc00022.1.g03250.1.sm.mk Zjn_sc00023.1.g00020.1.am.mk Zjn_sc00023.1.g00070.1.am.mk Zjn_sc00023.1.g02420.1.sm.mkhc Zjn_sc00023.1.g04840.1.sm.mkhc Zjn_sc00023.1.g04970.1.sm.mkhc
Zjn_sc00024.1.g02050.1.am.mk Zjn_sc00025.1.g02600.1.sm.mk Zjn_sc00026.1.g00170.1.sm.mkhc Zjn_sc00026.1.g01630.1.sm.mkhc Zjn_sc00027.1.g03030.1.am.mk Zjn_sc00027.1.g03540.1.sm.mk Zjn_sc00027.1.g04200.1.sm.mkhc Zjn_sc00027.1.g05270.1.am.mkhc Zjn_sc00027.1.g05930.1.cf.mkhc Zjn_sc00028.1.g00040.1.sm.mk Zjn_sc00029.1.g02920.1.am.mkhc Zjn_sc00031.1.g03640.1.am.mk Zjn_sc00031.1.g03910.1.am.mk Zjn_sc00032.1.g01080.1.am.mk Zjn_sc00032.1.g01420.1.sm.mkhc Zjn_sc00034.1.g00400.1.sm.mkhc Zjn_sc00034.1.g01520.1.sm.mkhc Zjn_sc00034.1.g04660.1.am.mk Zjn_sc00034.1.g05390.1.sm.mk Zjn_sc00036.1.g02080.1.am.mk Zjn_sc00037.1.g05230.1.sm.mk Zjn_sc00038.1.g01960.1.sm.mkhc Zjn_sc00039.1.g02080.1.sm.mkhc Zjn_sc00039.1.g02950.1.sm.mk Zjn_sc00039.1.g04180.1.am.mkhc
Zjn_sc00040.1.g00230.1.sm.mk Zjn_sc00040.1.g01250.1.am.mkhc Zjn_sc00041.1.g01410.1.sm.mk Zjn_sc00041.1.g01530.1.am.mk Zjn_sc00043.1.g00090.1.sm.mkhc Zjn_sc00043.1.g01890.1.am.mkhc Zjn_sc00043.1.g02600.1.sm.mkhc Zjn_sc00044.1.g00800.1.am.mk Zjn_sc00044.1.g02120.1.sm.mk Zjn_sc00044.1.g04230.1.am.mk Zjn_sc00044.1.g04690.1.sm.mkhc Zjn_sc00044.1.g04940.1.sm.mkhc Zjn_sc00045.1.g00550.1.sm.mkhc Zjn_sc00045.1.g01470.1.sm.mk Zjn_sc00045.1.g04270.1.sm.mk Zjn_sc00045.1.g04720.1.sm.mk Zjn_sc00047.1.g03940.1.sm.mk Zjn_sc00047.1.g03960.1.am.mk Zjn_sc00048.1.g01520.1.sm.mkhc Zjn_sc00049.1.g00180.1.am.mkhc Zjn_sc00049.1.g03520.1.sm.mkhc Zjn_sc00050.1.g00220.1.sm.mkhc Zjn_sc00050.1.g01970.1.am.mk Zjn_sc00051.1.g00010.1.sm.mkhc Zjn_sc00052.1.g00020.1.sm.mkhc
Zjn_sc00052.1.g01430.1.am.mk Zjn_sc00053.1.g00410.1.sm.mkhc Zjn_sc00054.1.g01120.1.sm.mkhc Zjn_sc00056.1.g00260.1.sm.mkhc Zjn_sc00056.1.g02160.1.sm.mk Zjn_sc00056.1.g02200.1.sm.mkhc Zjn_sc00056.1.g02210.1.sm.mkhc Zjn_sc00056.1.g02220.1.sm.mk Zjn_sc00056.1.g02230.1.sm.mk Zjn_sc00056.1.g02300.1.am.mk Zjn_sc00056.1.g04180.1.sm.mkhc Zjn_sc00059.1.g00050.1.sm.mkhc Zjn_sc00059.1.g00280.1.sm.mkhc Zjn_sc00061.1.g00840.1.am.mkhc Zjn_sc00062.1.g00520.1.sm.mkhc Zjn_sc00065.1.g00730.1.am.mk Zjn_sc00066.1.g02750.1.sm.mk Zjn_sc00067.1.g00020.1.sm.mk Zjn_sc00068.1.g00960.1.am.mk Zjn_sc00068.1.g01330.1.sm.mkhc Zjn_sc00068.1.g01510.1.sm.mkhc Zjn_sc00068.1.g01630.1.sm.mk Zjn_sc00069.1.g01720.1.sm.mk Zjn_sc00069.1.g01960.1.am.mkhc Zjn_sc00073.1.g00510.1.sm.mk
Zjn_sc00077.1.g00190.1.sm.mkhc Zjn_sc00078.1.g00340.1.sm.mkhc Zjn_sc00078.1.g02750.1.sm.mk Zjn_sc00078.1.g03250.1.sm.mkhc Zjn_sc00080.1.g00990.1.sm.mkhc Zjn_sc00083.1.g00450.1.am.mk Zjn_sc00086.1.g00510.1.sm.mkhc Zjn_sc00090.1.g01330.1.sm.mk Zjn_sc00092.1.g01050.1.sm.mkhc Zjn_sc00092.1.g01060.1.sm.mkhc Zjn_sc00093.1.g00910.1.am.mk Zjn_sc00093.1.g00930.1.sm.mk Zjn_sc00094.1.g00150.1.sm.mkhc Zjn_sc00095.1.g00510.1.sm.mk Zjn_sc00100.1.g00960.1.sm.mkhc Zjn_sc00103.1.g00960.1.sm.mk Zjn_sc00104.1.g00520.1.am.mk Zjn_sc00105.1.g00890.1.sm.mkhc Zjn_sc00107.1.g00370.1.sm.mkhc Zjn_sc00111.1.g00400.1.sm.mkhc Zjn_sc00111.1.g00410.1.sm.mk Zjn_sc00111.1.g00440.1.sm.mkhc Zjn_sc00113.1.g00430.1.am.mkhc Zjn_sc00114.1.g00250.1.sm.mk Zjn_sc00119.1.g00100.1.sm.mk
Zjn_sc00127.1.g00350.1.am.mk Zjn_sc00131.1.g00640.1.am.mk Zjn_sc00133.1.g00370.1.sm.mk Zjn_sc00135.1.g00010.1.am.mk Zjn_sc00135.1.g00200.1.sm.mk Zjn_sc00138.1.g00280.1.am.mk Zjn_sc00139.1.g00070.1.am.mk Zjn_sc00141.1.g00900.1.am.mkhc Zjn_sc00147.1.g00210.1.am.mkhc Zjn_sc00149.1.g00310.1.sm.mkhc Zjn_sc00151.1.g00250.1.am.mkhc Zjn_sc00151.1.g00480.1.am.mkhc Zjn_sc00152.1.g00640.1.am.mk Zjn_sc00156.1.g00380.1.am.mk Zjn_sc00157.1.g00150.1.am.mk Zjn_sc00177.1.g00390.1.sm.mkhc Zjn_sc00182.1.g00090.1.sm.mkhc Zjn_sc00182.1.g00100.1.am.mkhc Zjn_sc00184.1.g00070.1.am.mkhc Zjn_sc00188.1.g00010.1.sm.mk Zjn_sc00219.1.g00020.1.am.mk Zjn_sc00247.1.g00010.1.sm.mkhc Zjn_sc01459.1.g00010.1.sm.mkhc Zjn_sc01901.1.g00010.1.am.mk Zjn_sc02359.1.g00010.1.am.mk
Zjn_sc02380.1.g00010.1.am.mkhc Zjn_sc03517.1.g00010.1.sm.mk Zjn_sc08420.1.g00010.1.am.mk Zjn_sc10717.1.g00010.1.sm.mk Zjn_sc13170.1.g00020.1.am.mk

Enzyme classification > EC_4 lyases (61):
- Zjn_sc00001.1.g03830.1.sm.mkhc
- Zjn_sc00002.1.g00720.1.am.mk
- Zjn_sc00002.1.g00730.1.am.mk
- Zjn_sc00002.1.g00840.1.am.mk
- Zjn_sc00002.1.g01600.1.am.mk
- Zjn_sc00002.1.g05050.1.sm.mkhc
- Zjn_sc00002.1.g07150.1.sm.mk
- Zjn_sc00003.1.g00150.1.sm.mk
- Zjn_sc00003.1.g00240.1.sm.mk
- Zjn_sc00003.1.g00440.1.am.mk
- Zjn_sc00003.1.g00620.1.sm.mk
- Zjn_sc00003.1.g00630.1.am.mk
- Zjn_sc00003.1.g00670.1.sm.mk
- Zjn_sc00003.1.g03650.1.sm.mkhc
- Zjn_sc00005.1.g05320.1.am.mk
- Zjn_sc00008.1.g01230.1.sm.mkhc
- Zjn_sc00008.1.g06910.1.sm.mk
- Zjn_sc00009.1.g04940.1.sm.mk
- Zjn_sc00011.1.g04950.1.sm.mkhc
- Zjn_sc00012.1.g06840.1.sm.mkhc
- Zjn_sc00013.1.g02140.1.am.mkhc
- Zjn_sc00013.1.g04430.1.sm.mkhc
- Zjn_sc00013.1.g09050.1.am.mk
- Zjn_sc00014.1.g04320.1.sm.mkhc
- Zjn_sc00017.1.g05650.1.am.mk
- Zjn_sc00018.1.g06100.1.am.mk
- Zjn_sc00018.1.g06110.1.am.mkhc
- Zjn_sc00020.1.g00450.1.sm.mk
- Zjn_sc00020.1.g03910.1.am.mk
- Zjn_sc00020.1.g05450.1.sm.mkhc
- Zjn_sc00025.1.g04670.1.sm.mkhc
- Zjn_sc00028.1.g02920.1.am.mk
- Zjn_sc00031.1.g02730.1.am.mk
- Zjn_sc00034.1.g05500.1.sm.mk
- Zjn_sc00034.1.g05540.1.am.mk
- Zjn_sc00037.1.g05820.1.am.mk
- Zjn_sc00039.1.g03240.1.am.mk
- Zjn_sc00039.1.g04630.1.am.mk
- Zjn_sc00053.1.g01080.1.sm.mkhc
- Zjn_sc00056.1.g02460.1.am.mk
- Zjn_sc00056.1.g02480.1.am.mk
- Zjn_sc00063.1.g01140.1.sm.mk
- Zjn_sc00063.1.g01170.1.sm.mk
- Zjn_sc00067.1.g02130.1.cf-es.mkhc
- Zjn_sc00067.1.g02470.1.sm.mkhc
- Zjn_sc00071.1.g01670.1.am.mk
- Zjn_sc00071.1.g03090.1.sm.mk
- Zjn_sc00086.1.g00650.1.am.mkhc
- Zjn_sc00092.1.g01270.1.am.mkhc
- Zjn_sc00100.1.g00360.1.am.mk
- Zjn_sc00127.1.g00650.1.am.mk
- Zjn_sc00152.1.g00760.1.sm.mk
- Zjn_sc00156.1.g00290.1.am.mk
- Zjn_sc00168.1.g00150.1.sm.mk
- Zjn_sc00168.1.g00160.1.sm.mk
- Zjn_sc00194.1.g00400.1.sm.mkhc
- Zjn_sc00200.1.g00250.1.sm.mkhc
- Zjn_sc02673.1.g00010.1.am.mk
- Zjn_sc03467.1.g00010.1.am.mk
- Zjn_sc04944.1.g00010.1.sm.mk
- Zjn_sc05840.1.g00010.1.sm.mk

Enzyme classification > EC_5 isomerases (23):
Zjn_sc00002.1.g02580.1.am.mk, Zjn_sc00004.1.g03880.1.am.mkhc, Zjn_sc00005.1.g07860.1.am.mk, Zjn_sc00007.1.g03930.1.sm.mk, Zjn_sc00009.1.g08490.1.sm.mkhc, Zjn_sc00013.1.g02090.1.sm.mkhc, Zjn_sc00014.1.g01970.1.sm.mkhc, Zjn_sc00014.1.g08190.1.sm.mkhc, Zjn_sc00017.1.g03270.1.sm.mk, Zjn_sc00018.1.g01100.1.sm.mkhc, Zjn_sc00022.1.g00360.1.am.mk, Zjn_sc00030.1.g02590.1.sm.mkhc, Zjn_sc00039.1.g05630.1.sm.mkhc, Zjn_sc00040.1.g03430.1.sm.mkhc, Zjn_sc00044.1.g04310.1.sm.mkhc, Zjn_sc00049.1.g03970.1.am.mk, Zjn_sc00050.1.g00680.1.sm.mkhc, Zjn_sc00067.1.g02140.1.sm.mk, Zjn_sc00090.1.g00840.1.sm.mkhc, Zjn_sc00107.1.g01680.1.sm.mkhc, Zjn_sc00121.1.g00040.1.sm.mkhc, Zjn_sc00140.1.g00500.1.am.mkhc, Zjn_sc00154.1.g00420.1.am.mkhc

Enzyme classification > EC_6 ligases (16):
- Zjn_sc00003.1.g07820.1.sm.mkhc
- Zjn_sc00011.1.g00110.1.am.mkhc
- Zjn_sc00012.1.g09590.1.sm.mk
- Zjn_sc00013.1.g02100.1.sm.mkhc
- Zjn_sc00017.1.g02500.1.am.mk
- Zjn_sc00017.1.g06380.1.am.mkhc
- Zjn_sc00022.1.g03000.1.am.mkhc
- Zjn_sc00028.1.g01550.1.am.mkhc
- Zjn_sc00063.1.g00950.1.sm.mkhc
- Zjn_sc00067.1.g03470.1.sm.mkhc
- Zjn_sc00069.1.g00030.1.sm.mkhc
- Zjn_sc00069.1.g00560.1.sm.mkhc
- Zjn_sc00088.1.g01730.1.sm.mkhc
- Zjn_sc00097.1.g01050.1.am.mk
- Zjn_sc00148.1.g00510.1.am.mkhc
- Zjn_sc00165.1.g00240.1.sm.mkhc
